EMBL GEMs Actinomadura madurae DSM 43067: Pyruvate metabolism
Organism: Actinomadura madurae DSM 43067
12 reactions and 20 genes.
The model file names no subsystems; reactions are grouped by the subsystem or pathway that their identifiers have in BiGG, VMH, KEGG or MetaCyc, so a group may be only a fragment of its pathway.

1. Acetate kinase (ACKr), EC 2.7.2.15
   Acetate + ATP <=> Acetyl phosphate + ADP  (cytosol)
   Genes: WP_024935511.1

2. Acetyl-CoA synthetase (ACS), EC 6.2.1.1
   Acetate + ATP + Coenzyme A => Acetyl-CoA + AMP + Diphosphate  (cytosol)
   Genes: WP_021591797.1 or WP_075020748.1 or acs [WP_075022558_1] or WP_075023044.1 or K8Z49_RS30050 [WP_083598498_1]

3. Acetaldehyde dehydrogenase (acetylating) (ACALD), EC 1.2.1.10
   Acetaldehyde + Coenzyme A + Nicotinamide adenine dinucleotide <=> Acetyl-CoA + H+ + Nicotinamide adenine dinucleotide - reduced  (cytosol)
   Genes: WP_083598570.1

4. Aldose reductase (acetol) (ALR3)
   Acetol + H+ + Nicotinamide adenine dinucleotide phosphate - reduced => (S)-Propane-1,2-diol + Nicotinamide adenine dinucleotide phosphate  (cytosol)
   Genes: WP_075024033.1

5. D-Lactaldehyde NAD+ oxidoreductase (glutathione-formylating) (LALDO)
   Reduced glutathione + D-Lactaldehyde + Nicotinamide adenine dinucleotide <=> H+ + (R)-S-Lactoylglutathione + Nicotinamide adenine dinucleotide - reduced  (cytosol)
   Genes: K8Z49_RS37305 [WP_021598082_1]

6. L LACD (L_LACD)
   L-Lactate + 2 Ferricytochrome c => Pyruvate + 2 Ferrocytochrome c C42H53FeN8O6S2  (cytosol)
   Genes: WP_075020034.1

7. Pyruvate flavodoxin oxidoreductase (PFOR), EC 1.2.7.-, 1.2.7.1
   Coenzyme A + H+ + Pyruvate + Flavodoxin (oxidized) - obsolete => Acetyl-CoA + CO2 + Flavodoxin (reduced) - obsolete  (cytosol)
   Genes: K8Z49_RS17180 [WP_021598226_1] and WP_075021311.1

8. Pyruvate Oxidase (2) (POX2)
   H+ + H2O + 1.5 O2 + Phosphate + Pyruvate => Acetyl phosphate + CO2 + 2 Hydrogen peroxide  (cytosol)
   Genes: WP_075023479.1

9. Pyruvate decarboxylase (PYRDC), EC 4.1.1.1
   H+ + Pyruvate => Acetaldehyde + CO2  (cytosol)
   Genes: WP_075023092.1

10. Alcohol dehydrogenase  reverse rxn  acetaldehyde   ethanol (ALCD2ir), EC 1.1.1.71
   Acetaldehyde + H+ + Nicotinamide adenine dinucleotide - reduced => Ethanol + Nicotinamide adenine dinucleotide  (cytosol)
   Genes: K8Z49_RS11645 [WP_075020426_1] or WP_075021299.1

11. Alcohol dehydrogenase (ethanol) (ALCD2x), EC 1.1.1.71
   Ethanol + Nicotinamide adenine dinucleotide <=> Acetaldehyde + H+ + Nicotinamide adenine dinucleotide - reduced  (cytosol)
   Genes: K8Z49_RS37305 [WP_021598082_1] or WP_075021299.1 or WP_075022547.1 or WP_075022551.1 or WP_075024689.1

12. Oxaloacetate decarboxylase (OAADC), EC 4.1.1.3
   H+ + Oxaloacetate => CO2 + Pyruvate  (cytosol)
   Genes: eda [WP_075020283_1]